Glycolysis in Mycobacterium intermedium

Class: Carbohydrate degradation. Proteins placed by automatic annotation (unreviewed entries).

Sub-pathway: D-glyceraldehyde 3-phosphate and glycerone phosphate from D-glucose
Step 2 of 4: glucose-6-phosphate isomerase (EC 5.3.1.9). Genes: pgi (BST27_21940, A0A1E3SHA7)
  alpha-D-glucose 6-phosphate = beta-D-fructose 6-phosphate [RHEA:11816]
Step 3 of 4: 6-phosphofructokinase (EC 2.7.1.11); tagatose-6-phosphate kinase (EC 2.7.1.144). Genes: pfkA (BST27_21785, A0A1E3S743)
  beta-D-fructose 6-phosphate + ATP = beta-D-fructose 1,6-bisphosphate + ADP + H(+) [RHEA:16109]
  D-tagatofuranose 6-phosphate + ATP = D-tagatofuranose 1,6-bisphosphate + ADP + H(+) [RHEA:12420]
Step 4 of 4: fructose-bisphosphate aldolase (EC 4.1.2.13). Genes: BST27_15755 (A0A1E3S991)
  beta-D-fructose 1,6-bisphosphate = D-glyceraldehyde 3-phosphate + dihydroxyacetone phosphate [RHEA:14729]

Sub-pathway: D-glyceraldehyde 3-phosphate from glycerone phosphate
Step 1 of 1: triose-phosphate isomerase (EC 5.3.1.1). Genes: tpiA (BST27_11140, A0A1E3SHS8)
  D-glyceraldehyde 3-phosphate = dihydroxyacetone phosphate [RHEA:18585]

Sub-pathway: pyruvate from D-glyceraldehyde 3-phosphate
Step 2 of 5: phosphoglycerate kinase (EC 2.7.2.3). Genes: pgk (BST27_11135, A0A1E3SJ02)
  (2R)-3-phosphoglycerate + ATP = (2R)-3-phospho-glyceroyl phosphate + ADP [RHEA:14801]
Step 3 of 5: phosphoglycerate mutase (2,3-diphosphoglycerate-dependent) (EC 5.4.2.11); phosphoglycerate mutase (2,3-diphosphoglycerate-independent) (EC 5.4.2.12). Genes: gpmA (BST27_27665, A0A1E3S7L6)
  (2R)-2-phosphoglycerate = (2R)-3-phosphoglycerate [RHEA:15901]
Step 4 of 5: phosphopyruvate hydratase (EC 4.2.1.11). Genes: eno (BST27_17755, A0A1E3SH28)
  (2R)-2-phosphoglycerate = phosphoenolpyruvate + H2O [RHEA:10164]
Step 5 of 5: pyruvate kinase (EC 2.7.1.40). Genes: BST27_05065 (A0A1E3SMG0)
  pyruvate + ATP = phosphoenolpyruvate + ADP + H(+) [RHEA:18157]

Not placed at a step:
Other members. Genes: BST27_06440 (A0A1E3SEK1)
